2-deoxy-D-ribose 1-phosphate degradation in Planococcus donghaensis

Class: Carbohydrate degradation. Proteins placed by automatic annotation (unreviewed entries).

Sub-pathway: D-glyceraldehyde 3-phosphate and acetaldehyde from 2-deoxy-alpha-D-ribose 1-phosphate
Step 2 of 2: deoxyribose-phosphate aldolase (EC 4.1.2.4). Genes: deoC (BCM40_09125, A0A1C7EIG6)
  2-deoxy-D-ribose 5-phosphate = D-glyceraldehyde 3-phosphate + acetaldehyde [RHEA:12821]
